Organism: Triplophysa tibetana. Proteins placed by automatic annotation (unreviewed entries).

Sub-pathway: betaine aldehyde from choline (cytochrome c reductase route)
Step 1 of 1: choline dehydrogenase (EC 1.1.99.1). Genes: E1301_Tti021835 (A0A5A9NUV8)
  choline + A = betaine aldehyde + AH2 [RHEA:17433]

Pathway: betaine biosynthesis via choline pathway (amine and polyamine biosynthesis) in Triplophysa tibetana.
